L-isoleucine biosynthesis in Rodentibacter rarus

Class: Amino-acid biosynthesis. Proteins placed by automatic annotation (unreviewed entries).

Sub-pathway: 2-oxobutanoate from L-threonine
Step 1 of 1: threonine ammonia-lyase (EC 4.3.1.19). Genes: ilvA (BKK50_01840, A0A1V3IQZ9)
  L-threonine = 2-oxobutanoate + NH4(+) [RHEA:22108]

Sub-pathway: L-isoleucine from 2-oxobutanoate
Step 1 of 4: acetolactate synthase (EC 2.2.1.6). Genes: BKK50_10430 (A0A1V3IG49), BKK50_01860 (A0A1V3IR23)
  2 pyruvate + H(+) = (2S)-2-acetolactate + CO2 [RHEA:25249]
Step 2 of 4: ketol-acid reductoisomerase (NADP(+)) (EC 1.1.1.86); ketol-acid reductoisomerase [NAD(P)(+)] (EC 1.1.1.383). Genes: ilvC (BKK50_09725, A0A1V3IH11)
  (2R)-2,3-dihydroxy-3-methylbutanoate + NADP(+) = (2S)-2-acetolactate + NADPH + H(+) [RHEA:22068]
  (2R,3R)-2,3-dihydroxy-3-methylpentanoate + NADP(+) = (S)-2-ethyl-2-hydroxy-3-oxobutanoate + NADPH + H(+) [RHEA:13493]
Step 3 of 4: dihydroxy-acid dehydratase (EC 4.2.1.9). Genes: ilvD (BKK50_01845, A0A1V3IR93)
  (2R)-2,3-dihydroxy-3-methylbutanoate = 3-methyl-2-oxobutanoate + H2O [RHEA:24809]
  (2R,3R)-2,3-dihydroxy-3-methylpentanoate = (S)-3-methyl-2-oxopentanoate + H2O [RHEA:27694]
Step 4 of 4: branched-chain-amino-acid transaminase (EC 2.6.1.42). Genes: BKK50_03870 (A0A1V3INU3)
  L-isoleucine + 2-oxoglutarate = (S)-3-methyl-2-oxopentanoate + L-glutamate [RHEA:24801]
  L-valine + 2-oxoglutarate = 3-methyl-2-oxobutanoate + L-glutamate [RHEA:24813]
  L-leucine + 2-oxoglutarate = 4-methyl-2-oxopentanoate + L-glutamate [RHEA:18321]
